Nitrogen metabolism in Aspergillus niger CBS 513.88

Class: Energy metabolism. Proteins placed by automatic annotation (unreviewed entries).

Member: glutamate synthase (NADH) (EC 1.4.1.14). Genes: An07g09920 (A2QPM1)
  2 L-glutamate + NAD(+) = L-glutamine + 2-oxoglutarate + NADH + H(+) [RHEA:13753]
